GA12 biosynthesis

Organism: Oryza punctata
Source: Plant Reactome R-OPU-1119557; GO: gibberellin 12 biosynthetic process (GO:0033470)

Inferred computationally, by protein orthology, from the curated rice pathway; names of forms and residue numbers follow that pathway's proteins.

Parent pathway: Hormone signaling, transport, and metabolism

Steps in order:

(1) Ent-kaurene oxidase
Inputs: ent-kaur-16-ene + O2 + NADPH + H+
Outputs: H2O + NADP+ + ent-kaur-16-en-19-ol
Location: cytosol
Where:
  ent-kaur-16-ene = ent-kaurene
Followed by: step 2

(2) ent-kaur-16-en-19-ol+NADPH+H++O2->ent-kaur-16-en-19-al+NADP++H2O
Inputs: ent-kaur-16-en-19-ol + NADPH + H+ + O2
Outputs: ent-kaur-16-en-19-al + NADP+ + H2O
Location: cytosol
Followed by: step 3

(3) ent-kaur-16-en-19-al+NADPH+H++O2->ent-kaurenoate+NADP++H2O
Inputs: ent-kaur-16-en-19-al + NADPH + H+ + O2
Outputs: ent-kaurenoate + NADP+ + H2O
Location: cytosol
Catalyst: Ent-kaurene oxidase [endoplasmic reticulum membrane], ent-kaurene oxidase activity (EC 1.14.14.86)
Where:
  ent-kaurenoate = ent-kaur-16-en-19-oic acid
  Ent-kaurene oxidase = any of OPUNC06G17180, OPUNC06G17160
Followed by: step 4

(4) Ent-kaurenoic acid oxidase
Inputs: ent-kaurenoate + O2 + NADPH + H+
Outputs: ent-7-alpha-hydroxykaurenoate + H2O + NADP+
Location: cytosol
Catalyst: OPUNC06G00550, ent-kaurenoic acid monooxygenase activity (EC 1.14.14.107)
Where:
  ent-7-alpha-hydroxykaurenoate = ent-7alpha-hydroxykaur-16-en-19-oic acid
Followed by: step 5

(5) ent-7-alpha-hydroxykaurenoate+NADPH+H++O2->GA12-aldehyde+NADP++H2O
Inputs: ent-7-alpha-hydroxykaurenoate + NADPH + H+ + O2
Outputs: GA12-aldehyde + NADP+ + H2O
Location: cytosol
Catalyst: OPUNC06G00550, obsolete ent-7-alpha-hydroxykaurenoate oxidase activity
Where:
  GA12-aldehyde = gibberellin A12 aldehyde
Followed by: step 6

(6) GA12-aldehyde+NADPH+O2->GA12+NADP++H2O
Inputs: GA12-aldehyde + NADPH + H+ + O2
Outputs: GA12 + NADP+ + H2O
Location: cytosol
Catalyst: OPUNC06G00550, obsolete gibberellin 12-aldehyde oxidase activity
Where:
  GA12 = gibberellin A12

Participating genes (3): OPUNC06G00550, OPUNC06G17160, OPUNC06G17180